MapMan bin: Protein homeostasis > ubiquitin-proteasome system > ubiquitin-fold protein conjugation > E4 polyubiquitination factor activities
Species: Solanum tuberosum
Database: MapMan bin assignment (Mercator4 v7, UniTato)
Identifier: 19.2.2.13
Parent bin: Protein homeostasis > ubiquitin-proteasome system > ubiquitin-fold protein conjugation
Child terms with annotated genes: 19 > 2 > 2 > 13 > 2 (2); Protein homeostasis > ubiquitin-proteasome system > ubiquitin-fold protein conjugation > E4 polyubiquitination factor activities > E4 polyubiquitination factor *(UAP1/2) (2)

19 > 2 > 2 > 13 > 2 (2):
Soltu.DM.08G004520, Soltu.DM.01G034230

Protein homeostasis > ubiquitin-proteasome system > ubiquitin-fold protein conjugation > E4 polyubiquitination factor activities > E4 polyubiquitination factor *(UAP1/2) (2):
Soltu.DM.02G033240, Soltu.DM.12G016650
